FOS1
Organism: Oryza sativa Japonica Group
Protein name: Inactive protein FON2 SPARE1

Receptors in cell-cell communication lists:
FON1 (Leucine-rich repeat receptor-like kinase protein FLORAL ORGAN NUMBER1): listed by PlantPhoneDB; from orthologs